Cell cycle > organelle machineries > DNA replication > RNA primer removal > mitochondrial exonuclease
Galdieria sulphuraria, MapMan bin assignment (Mercator4 X4, Ensembl Plants 39)

Identifier: 13.5.1.6.2
Parent bin: Cell cycle > organelle machineries > DNA replication > RNA primer removal

Genes assigned to this bin (1):
- Gasu_17190 (DNA polymerase I)
